Anaplerotic Reactions in Diaphorobacter polyhydroxybutyrativorans SL 205
Subsystem of EMBL GEMs Diaphorobacter polyhydroxybutyrativorans SL 205, a genome-scale metabolic model of Diaphorobacter polyhydroxybutyrativorans SL 205. It holds 7 reactions and 7 genes.
The model file names no subsystems; reactions are grouped by the subsystem or pathway that their identifiers have in BiGG, VMH, KEGG or MetaCyc, so a group may be only a fragment of its pathway.

reaction | equation | compartment | EC | gene rule | PMID
ICL: Isocitrate lyase | Isocitrate → Glyoxylate + Succinate | cytosol | 4.1.3.1 | aceA | -
MALS: Malate synthase | Acetyl-CoA + Glyoxylate + H2O → Coenzyme A + H+ + L-Malate | cytosol | 2.3.3.9 | BA022_RS13595 | -
ME2: Malic enzyme (NADP) | L-Malate + Nicotinamide adenine dinucleotide phosphate → CO2 + Nicotinamide adenine dinucleotide phosphate - reduced + Pyruvate | cytosol | 1.1.1.40 | BA022_RS15410 | -
PPA: Inorganic diphosphatase | H2O + Diphosphate → H+ + 2 Phosphate | cytosol | 3.6.1.1 | ppa or surE | -
PPA2: Inorganic triphosphatase | H2O + Inorganic triphosphate → H+ + Phosphate + Diphosphate | cytosol | 3.6.1.25 | surE | -
PPC: Phosphoenolpyruvate carboxylase | CO2 + H2O + Phosphoenolpyruvate → H+ + Oxaloacetate + Phosphate | cytosol | 4.1.1.31 | ppc | -
PPCK: Phosphoenolpyruvate carboxykinase | ATP + Oxaloacetate → ADP + CO2 + Phosphoenolpyruvate | cytosol | 4.1.1.49 | BA022_RS14775 | -